Organism: Calyptomena viridis. Proteins placed by automatic annotation (unreviewed entries).

Member: tRNA carboxymethyluridine synthase (EC 2.3.1.311). Genes: Elp3 (CALVIR_R13430, A0A851C199)
  uridine(34) in tRNA + acetyl-CoA + S-adenosyl-L-methionine + H2O = 5-(carboxymethyl)uridine(34) in tRNA + 5'-deoxyadenosine + L-methionine + CoA + 2 H(+) [RHEA:61020]
Other members. Genes: Elp1 (CALVIR_R06220, A0A851C2R7), Elp6 (CALVIR_R07774, A0A851C521), Urm1 (CALVIR_R00275, A0A851C9I6)

Pathway: 5-methoxycarbonylmethyl-2-thiouridine-tRNA biosynthesis (trna modification) in Calyptomena viridis.
